Organism: cyanobacterium endosymbiont of Rhopalodia gibberula, genome GCF_003574135.1 (Cyanobacteriota); 10 of 16 orthologous groups of one pathway present.

- RsmA, 16S rRNA A1518 and A1519 N6-dimethyltransferase RsmA/KsgA/DIM1 (COG0030; EC 2.1.1.182): RGRSB_RS09370 (WP_119260818.1, 275 aa)
- RsmB, 16S rRNA C967 or C1407 C5-methylase, RsmB/RsmF family (COG0144; EC 2.1.1.176): RGRSB_RS00380 (WP_119259339.1, 453 aa)
- RsmD, 16S rRNA G966 N2-methylase RsmD (COG0742; EC 2.1.1.171): RGRSB_RS00285 (WP_119259321.1, 178 aa)
- RsmE, 16S rRNA U1498 N3-methylase RsmE (COG1385; EC 2.1.1.193): RGRSB_RS01725 (WP_119259567.1, 242 aa)
- RsmG, 16S rRNA G527 N7-methylase RsmG (COG0357; EC 2.1.1.170): RGRSB_RS04965 (WP_119260099.1, 243 aa)
- RmsH, 16S rRNA C1402 N4-methylase RsmH (COG0275; EC 2.1.1.199): RGRSB_RS01490 (WP_119259527.1, 304 aa)
- RsmI, 16S rRNA C1402 (ribose-2'-O) methylase RsmI (COG0313; EC 2.1.1.198): RGRSB_RS08685 (WP_119260703.1, 287 aa)
- RimM, 16S rRNA maturation factor RimM (COG0806): RGRSB_RS09360 (WP_119261036.1, 206 aa)
- RsuA, 16S rRNA U516 or 23S rRNA U2605 pseudouridylate synthase RsuA (COG1187; EC 5.4.99.19): RGRSB_RS05010 (WP_119260107.1, 261 aa)
- YbeY, 16S rRNA maturation RNase YbeY (COG0319): RGRSB_RS05975 (WP_119260259.1, 178 aa)
Not found in this genome: RsmC (COG2813), IMP4 (COG2136), Nop10 (COG2260), Tsr3 (COG2042), GAR1 (COG3277), RlmE (COG0293)

Pathway or system: 16S rRNA modification.
